NAD(+) biosynthesis in Erythrobacter sanguineus

Class: Cofactor biosynthesis. Proteins placed by automatic annotation (unreviewed entries).

Sub-pathway: iminoaspartate from L-aspartate (oxidase route)
Step 1 of 1: L-aspartate oxidase (EC 1.4.3.16). Genes: SAMN02745193_02453 (A0A1M7SVQ6)
  L-aspartate + O2 = iminosuccinate + H2O2 [RHEA:25876]

Sub-pathway: quinolinate from L-kynurenine
Step 2 of 3: kynureninase (EC 3.7.1.3). Genes: kynU (SAMN02745193_02716, A0A1M7T0T5)
  3-hydroxy-L-kynurenine + H2O = 3-hydroxyanthranilate + L-alanine + H(+) [RHEA:25143]
  L-kynurenine + H2O = anthranilate + L-alanine + H(+) [RHEA:16813]

Sub-pathway: quinolinate from iminoaspartate
Step 1 of 1: quinolinate synthase (EC 2.5.1.72). Genes: nadA (SAMN02745193_00560, A0A1M7RXC3)
  iminosuccinate + dihydroxyacetone phosphate = quinolinate + phosphate + 2 H2O + H(+) [RHEA:25888]

Sub-pathway: nicotinate D-ribonucleotide from quinolinate
Step 1 of 1: nicotinate-nucleotide diphosphorylase (carboxylating) (EC 2.4.2.19). Genes: SAMN02745193_02661 (A0A1M7SZU4)
  nicotinate beta-D-ribonucleotide + CO2 + diphosphate = quinolinate + 5-phospho-alpha-D-ribose 1-diphosphate + 2 H(+) [RHEA:12733]

Sub-pathway: deamido-NAD(+) from nicotinate D-ribonucleotide
Step 1 of 1: nicotinate-nucleotide adenylyltransferase (EC 2.7.7.18). Genes: nadD (SAMN02745193_02430, A0A1M7SUU8)
  nicotinate beta-D-ribonucleotide + ATP + H(+) = deamido-NAD(+) + diphosphate [RHEA:22860]

Sub-pathway: NAD(+) from deamido-NAD(+) (L-Gln route)
Step 1 of 1: NAD(+) synthase (glutamine-hydrolyzing) (EC 6.3.5.1). Genes: nadE (SAMN02745193_00754, A0A1M7S1E2)
  deamido-NAD(+) + L-glutamine + ATP + H2O = L-glutamate + AMP + diphosphate + NAD(+) + H(+) [RHEA:24384]
